Organism: Streptomyces lunaelactis. Proteins placed by automatic annotation (unreviewed entries).

Sub-pathway: L-histidine from 5-phospho-alpha-D-ribose 1-diphosphate
Step 1 of 9: ATP phosphoribosyltransferase (EC 2.4.2.17). Genes: hisG (SLUN_06510, A0A2R4SYF8)
  1-(5-phospho-beta-D-ribosyl)-ATP + diphosphate = 5-phospho-alpha-D-ribose 1-diphosphate + ATP [RHEA:18473]
Step 2 of 9: phosphoribosyl-ATP diphosphatase (EC 3.6.1.31). Genes: hisE (SLUN_06515, A0A2R4SYE4)
  1-(5-phospho-beta-D-ribosyl)-ATP + H2O = 1-(5-phospho-beta-D-ribosyl)-5'-AMP + diphosphate + H(+) [RHEA:22828]
Step 3 of 9: phosphoribosyl-AMP cyclohydrolase (EC 3.5.4.19); phosphoribosyl-ATP diphosphatase (EC 3.6.1.31). Genes: hisI (SLUN_10000, A0A2R4T066)
  1-(5-phospho-beta-D-ribosyl)-5'-AMP + H2O = 1-(5-phospho-beta-D-ribosyl)-5-[(5-phospho-beta-D-ribosylamino)methylideneamino]imidazole-4-carboxamide [RHEA:20049]
  1-(5-phospho-beta-D-ribosyl)-ATP + H2O = 1-(5-phospho-beta-D-ribosyl)-5'-AMP + diphosphate + H(+) [RHEA:22828]
Step 4 of 9: 1-(5-phosphoribosyl)-5-[(5-phosphoribosylamino)methylideneamino]imidazole-4-carboxamide isomerase (EC 5.3.1.16); phosphoribosylanthranilate isomerase (EC 5.3.1.24). Genes: priA (SLUN_10025, A0A2R4T030)
  1-(5-phospho-beta-D-ribosyl)-5-[(5-phospho-beta-D-ribosylamino)methylideneamino]imidazole-4-carboxamide = 5-[(5-phospho-1-deoxy-D-ribulos-1-ylimino)methylamino]-1-(5-phospho-beta-D-ribosyl)imidazole-4-carboxamide [RHEA:15469]
  N-(5-phospho-beta-D-ribosyl)anthranilate = 1-(2-carboxyphenylamino)-1-deoxy-D-ribulose 5-phosphate [RHEA:21540]
Step 5 of 9: imidazole glycerol-phosphate synthase (EC 4.3.2.10). Genes: hisF (SLUN_10015, A0A2R4T026)
  5-[(5-phospho-1-deoxy-D-ribulos-1-ylimino)methylamino]-1-(5-phospho-beta-D-ribosyl)imidazole-4-carboxamide + L-glutamine = D-erythro-1-(imidazol-4-yl)glycerol 3-phosphate + 5-amino-1-(5-phospho-beta-D-ribosyl)imidazole-4-carboxamide + L-glutamate + H(+) [RHEA:24793]
Step 5 of 9: imidazole glycerol-phosphate synthase (EC 4.3.2.10); glutaminase (EC 3.5.1.2). Genes: hisH (SLUN_10030, A0A2R4T023)
  5-[(5-phospho-1-deoxy-D-ribulos-1-ylimino)methylamino]-1-(5-phospho-beta-D-ribosyl)imidazole-4-carboxamide + L-glutamine = D-erythro-1-(imidazol-4-yl)glycerol 3-phosphate + 5-amino-1-(5-phospho-beta-D-ribosyl)imidazole-4-carboxamide + L-glutamate + H(+) [RHEA:24793]
  L-glutamine + H2O = L-glutamate + NH4(+) [RHEA:15889]
Step 6 of 9: imidazoleglycerol-phosphate dehydratase (EC 4.2.1.19). Genes: hisB (SLUN_10035, A0A2R4T061)
  D-erythro-1-(imidazol-4-yl)glycerol 3-phosphate = 3-(imidazol-4-yl)-2-oxopropyl phosphate + H2O [RHEA:11040]
Step 7 of 9: histidinol-phosphate transaminase (EC 2.6.1.9). Genes: hisC (SLUN_10040, A0A2R4T022)
  L-histidinol phosphate + 2-oxoglutarate = 3-(imidazol-4-yl)-2-oxopropyl phosphate + L-glutamate [RHEA:23744]
Step 8 of 9: histidinol-phosphatase (EC 3.1.3.15). Genes: hisN (SLUN_26415, A0A2R4T7Z4)
  L-histidinol phosphate + H2O = L-histidinol + phosphate [RHEA:14465]
Step 9 of 9: histidinol dehydrogenase (EC 1.1.1.23). Genes: hisD (SLUN_10045, A0A2R4TDY9)
  L-histidinol + 2 NAD(+) + H2O = L-histidine + 2 NADH + 3 H(+) [RHEA:20641]

Pathway: L-histidine biosynthesis (amino-acid biosynthesis) in Streptomyces lunaelactis.
